One subsystem of Lelliottia_amnigena_S30_bc30_testmultiplegenomes (TheMEMOLab/SalmonMicrobialGenomeAtlas_SMGA), a genome-scale metabolic model of Lelliottia amnigena: 20 reactions and 23 genes.
The model file names no subsystems; reactions are grouped by the subsystem or pathway that their identifiers have in BiGG, VMH, KEGG or MetaCyc, so a group may be only a fragment of its pathway.

- ATP + D-Ribose => H+ + ADP + Alpha-D-Ribose 5-phosphate in the cytosol. ATP D ribose 5 phosphotransferase (EC 2.7.1.15), encoded by Lelliottia_amnigena_S30_bc30__testmultiplegenomes.RAST.CDS.2174.
- ATP + Alpha-D-Ribose 5-phosphate <=> H+ + AMP + 5-Phospho-alpha-D-ribose 1-diphosphate in the cytosol. ATP D ribose 5 phosphate diphosphotransferase (EC 2.7.6.1), encoded by Lelliottia_amnigena_S30_bc30__testmultiplegenomes.RAST.CDS.4205.
- Alpha-D-Ribose 5-phosphate <=> D-Ribulose 5-phosphate in the cytosol. D ribose 5 phosphate aldose ketose isomerase (EC 5.3.1.6), encoded by Lelliottia_amnigena_S30_bc30__testmultiplegenomes.RAST.CDS.3036.
- D-Ribulose 5-phosphate <=> D-Xylulose 5-phosphate in the cytosol. D Ribulose 5 phosphate 3 epimerase (EC 5.1.3.1), encoded by Lelliottia_amnigena_S30_bc30__testmultiplegenomes.RAST.CDS.2539.
- Glyceraldehyde 3-phosphate + Sedoheptulose 7-phosphate <=> Alpha-D-Ribose 5-phosphate + D-Xylulose 5-phosphate in the cytosol. Sedoheptulose 7 phosphate D glyceraldehyde 3 phosphate glycolaldehyde transferase (EC 2.2.1.1), encoded by (Lelliottia_amnigena_S30_bc30__testmultiplegenomes.RAST.CDS.3502 or Lelliottia_amnigena_S30_bc30__testmultiplegenomes.RAST.CDS.3028 or Lelliottia_amnigena_S30_bc30__testmultiplegenomes.RAST.CDS.3503) or Lelliottia_amnigena_S30_bc30__testmultiplegenomes.RAST.CDS.3602 or Lelliottia_amnigena_S30_bc30__testmultiplegenomes.RAST.CDS.3601.
- Alpha-D-Ribose 5-phosphate => Alpha-D-Ribose 1-phosphate in the cytosol. D Ribose 1 5 phosphomutase (EC 5.4.2.2, 5.4.2.7), encoded by Lelliottia_amnigena_S30_bc30__testmultiplegenomes.RAST.CDS.1523 or Lelliottia_amnigena_S30_bc30__testmultiplegenomes.RAST.CDS.1524.
- ATP + 2-Dehydro-3-deoxy-D-gluconate => H+ + ADP + 2-Dehydro-3-deoxy-D-gluconate 6-phosphate in the cytosol. ATP 2 dehydro 3 deoxy D gluconate 6 phosphotransferase (EC 2.7.1.178, 2.7.1.45), encoded by Lelliottia_amnigena_S30_bc30__testmultiplegenomes.RAST.CDS.2404.
- 2-Dehydro-3-deoxy-D-gluconate 6-phosphate => Pyruvate + Glyceraldehyde 3-phosphate in the cytosol. 2 dehydro 3 deoxy D gluconate 6 phosphate D glyceraldehyde 3 phosphate lyase (EC 4.1.2.-, 4.1.2.14), encoded by Lelliottia_amnigena_S30_bc30__testmultiplegenomes.RAST.CDS.4121.
- 2-Deoxy-D-ribose 5-phosphate <=> Acetaldehyde + Glyceraldehyde 3-phosphate in the cytosol. 2 deoxy D ribose 5 phosphate acetaldehyde lyase D glyceraldehyde 3 phosphate forming (EC 4.1.2.4), encoded by Lelliottia_amnigena_S30_bc30__testmultiplegenomes.RAST.CDS.1526.
- Glyceraldehyde 3-phosphate + Sedoheptulose 7-phosphate <=> D-Fructose 6-phosphate + D-Erythrose 4-phosphate in the cytosol. sedoheptulose 7 phosphate D glyceraldehyde 3 phosphate glyceronetransferase (EC 2.2.1.2), encoded by Lelliottia_amnigena_S30_bc30__testmultiplegenomes.RAST.CDS.3504 or Lelliottia_amnigena_S30_bc30__testmultiplegenomes.RAST.CDS.1496.
- ATP + D-Gluconate => H+ + ADP + 6-Phospho-D-gluconate in the cytosol. ATP D Gluconate 6 phosphotransferase (EC 2.7.1.12), encoded by Lelliottia_amnigena_S30_bc30__testmultiplegenomes.RAST.CDS.2483.
- NADP+ + 6-Phospho-D-gluconate => CO2 + NADPH + D-Ribulose 5-phosphate in the cytosol. 6 phospho D gluconate NADP plus 2 oxidoreductase decarboxylating (EC 1.1.1.351, 1.1.1.44), encoded by Lelliottia_amnigena_S30_bc30__testmultiplegenomes.RAST.CDS.3835 or Lelliottia_amnigena_S30_bc30__testmultiplegenomes.RAST.CDS.3835.
- NADP+ + 6-Phospho-D-gluconate <=> NADPH + 6-Phospho-2-dehydro-D-gluconate in the cytosol. 6 phospho D gluconate NADP plus 2 oxidoreductase (EC 1.1.1.43), encoded by Lelliottia_amnigena_S30_bc30__testmultiplegenomes.RAST.CDS.1941.
- 6-Phospho-D-gluconate => H2O + 2-Dehydro-3-deoxy-D-gluconate 6-phosphate in the cytosol. 6 Phospho D gluconate hydro lyase2 dehydro 3 deoxy 6 phospho D gluconate forming (EC 4.2.1.12), encoded by Lelliottia_amnigena_S30_bc30__testmultiplegenomes.RAST.CDS.4120.
- 6-Phospho-D-gluconate => H2O + 2-Dehydro-3-deoxy-D-galactonate 6-phosphate in the cytosol. 6 Phospho D gluconate hydro lyase2 dehydro 3 deoxy 6 phospho D gluconate forming (EC 4.2.1.12), encoded by Lelliottia_amnigena_S30_bc30__testmultiplegenomes.RAST.CDS.4120.
- H2O + 6-phospho-D-glucono-1,5-lactone => H+ + 6-Phospho-D-gluconate in the cytosol. 6 Phospho D glucono 1 5 lactone lactonohydrolase (EC 3.1.1.31), encoded by Lelliottia_amnigena_S30_bc30__testmultiplegenomes.RAST.CDS.837.
- 2-Deoxy-D-ribose 1-phosphate <=> 2-Deoxy-D-ribose 5-phosphate in the cytosol. 2 deoxy D ribose 1 phosphate 1 5 phosphomutase (EC 5.4.2.7), encoded by Lelliottia_amnigena_S30_bc30__testmultiplegenomes.RAST.CDS.1524 or Lelliottia_amnigena_S30_bc30__testmultiplegenomes.RAST.CDS.1523.
- H+ + ADP + 2-Deoxy-D-ribose 5-phosphate <=> ATP + Deoxyribose in the cytosol. R02750 (EC 2.7.1.15), encoded by Lelliottia_amnigena_S30_bc30__testmultiplegenomes.RAST.CDS.2174.
- ATP + D-Ribose 1,5-bisphosphate => H+ + ADP + 5-Phospho-alpha-D-ribose 1-diphosphate in the cytosol. ATP ribose 1 5 bisphosphate phosphotransferase (EC 2.7.4.23), encoded by Lelliottia_amnigena_S30_bc30__testmultiplegenomes.RAST.CDS.1801.
- ATP + glyc_R => H+ + ADP + D-Glycerate 2-phosphate in the cytosol. ATP R glycerate 2 phosphotransferase (EC 2.7.1.-, 2.7.1.165, 2.7.1.31), encoded by Lelliottia_amnigena_S30_bc30__testmultiplegenomes.RAST.CDS.2794.

Subsystem: Pentose phosphate pathway